Ribosome 30S subunit in Microcystis aeruginosa NIES-843

Genome GCF_000010625.1 (Cyanobacteriota); 21 of 21 orthologous groups present.

- RpsA, Ribosomal protein S1 (COG0539): MAE_RS02830 (WP_041803732.1, 285 aa), MAE_RS19020 (WP_002737013.1, 330 aa)
- RpsB, Ribosomal protein S2 (COG0052): MAE_RS19470 (WP_004162676.1, 265 aa)
- RpsC, Ribosomal protein S3 (COG0092): MAE_RS25000 (WP_002796425.1, 242 aa)
- RpsD, Ribosomal protein S4 or related protein (COG0522): MAE_RS14040 (WP_002798058.1, 202 aa)
- RpsE, Ribosomal protein S5 (COG0098): MAE_RS24950 (WP_002733669.1, 173 aa)
- RpsF, Ribosomal protein S6 (COG0360): MAE_RS04980 (WP_004163403.1, 129 aa)
- RpsG, Ribosomal protein S7 (COG0049): MAE_RS18565 (WP_002758831.1, 156 aa)
- RpsH, Ribosomal protein S8 (COG0096): MAE_RS24965 (WP_002734721.1, 133 aa)
- RpsI, Ribosomal protein S9 (COG0103): MAE_RS22820 (WP_002760057.1, 137 aa)
- RpsJ, Ribosomal protein S10 (COG0051): MAE_RS18550 (WP_002800099.1, 105 aa)
- RpsK, Ribosomal protein S11 (COG0100): MAE_RS22845 (WP_002735413.1, 130 aa)
- RpsL, Ribosomal protein S12 (COG0048): MAE_RS18570 (WP_002740176.1, 127 aa)
- RpsM, Ribosomal protein S13 (COG0099): MAE_RS22850 (WP_002735415.1, 127 aa)
- RpsN, Ribosomal protein S14 (COG0199): MAE_RS23210 (WP_002796120.1, 100 aa)
- RpsO, Ribosomal protein S15P/S13E (COG0184): MAE_RS02795 (WP_002738807.1, 89 aa)
- RpsP, Ribosomal protein S16 (COG0228): MAE_RS25090 (WP_002736858.1, 82 aa)
- RpsQ, Ribosomal protein S17 (COG0186): MAE_RS24985 (WP_002734070.1, 80 aa)
- RpsR, Ribosomal protein S18 (COG0238): MAE_RS20865 (WP_002770735.1, 71 aa)
- RpsS, Ribosomal protein S19 (COG0185): MAE_RS25010 (WP_002753908.1, 93 aa)
- RpsT, Ribosomal protein S20 (COG0268): MAE_RS23670 (WP_002737368.1, 97 aa)
- RpsU, Ribosomal protein S21 (COG0828): MAE_RS11905 (WP_002738938.1, 60 aa)
